Protein lipoylation via endogenous pathway in Pseudomonas guineae

Class: Protein modification. Proteins placed by automatic annotation (unreviewed entries).

Sub-pathway: protein N(6)-(lipoyl)lysine from octanoyl-[acyl-carrier-protein]
Step 1 of 2: lipoyl(octanoyl) transferase (EC 2.3.1.181). Genes: lipB (SAMN05216206_3025, A0A1I3LP65)
  octanoyl-[ACP] + L-lysyl-[protein] = N(6)-octanoyl-L-lysyl-[protein] + holo-[ACP] + H(+) [RHEA:17665]
Step 2 of 2: lipoyl synthase (EC 2.8.1.8). Genes: lipA (SAMN05216206_3026, A0A1I3LPA2)
  [[Fe-S] cluster scaffold protein carrying a second [4Fe-4S](2+) cluster] + N(6)-octanoyl-L-lysyl-[protein] + 2 oxidized [2Fe-2S]-[ferredoxin] + 2 S-adenosyl-L-methionine + 4 H(+) = [[Fe-S] cluster scaffold protein] + N(6)-[(R)-dihydrolipoyl]-L-lysyl-[protein] + 4 Fe(3+) + 2 hydrogen sulfide + 2 5'-deoxyadenosine + 2 L-methionine + 2 reduced [2Fe-2S]-[ferredoxin] [RHEA:16585]
